AGORA2 Bacillus amyloliquefaciens subsp amyloliquefaciens DC 12: Beta-alanine metabolism
Organism: Bacillus amyloliquefaciens subsp amyloliquefaciens DC 12
4 reactions and 8 genes.

1. Aminobutyraldehyde Dehydrogenase, EC 1.2.1.-, 1.2.1.19, 1.2.1.3
   4-Aminobutanal + H2O + NAD+ → 4-Aminobutanoate + 2 H+ + NADH  (cytosol)
   Genes: (g.207940.CDS.2766 or g.207940.CDS.2559 or g.207940.CDS.992 or g.207940.CDS.3374) or g.207940.CDS.1454

2. 4-Aminobutyraldehyde:nad[c]+ oxidoreductase, EC 1.2.1.3
   4-Aminobutanal + H2O + NADP+ ⇌ 4-Aminobutanoate + 2 H+ + NADPH  (cytosol)
   Genes: g.207940.CDS.2766 or g.207940.CDS.2559 or g.207940.CDS.3374 or g.207940.CDS.992

3. Aspartate 1-Decarboxylase, EC 4.1.1.11, 4.1.1.15
   L-aspartate + H+ → beta-alanine + CO2  (cytosol)
   Genes: g.207940.CDS.1358 or (g.207940.CDS.516 or g.207940.CDS.4107)

4. Beta-Aminopropion Aldehyde:NAD+ Oxidoreductase
   beta-Aminopropion aldehyde + H2O + NAD+ → beta-alanine + 2 H+ + NADH  (cytosol)
   Genes: g.207940.CDS.2766 or g.207940.CDS.2559 or g.207940.CDS.992 or g.207940.CDS.3374

Genes: g.207940.CDS.2766, g.207940.CDS.2559, g.207940.CDS.992, g.207940.CDS.3374, g.207940.CDS.1454, g.207940.CDS.1358, g.207940.CDS.516, g.207940.CDS.4107